AGORA2 Aggregatibacter aphrophilus F0387: Glycine, serine, alanine, and threonine metabolism
Organism: Aggregatibacter aphrophilus F0387
17 reactions and 21 genes.

1. O3-acetyl-L-serine:pyrazole 1-(2-amino-2-carboxyethyl)transferase (ALSPT)
   O-Acetyl-L-serine + Pyrazole <-> Acetate + beta-Pyrazol-1-ylalanine + H+  (cytosol)
   Genes: WP_005700722.1

2. aspartate kinase, irreversible (ASPKi)
   L-aspartate + ATP -> 4-Phospho-L-aspartate + ADP  (cytosol)
   Genes: 679198.3.1083.peg or 679198.3.834.peg

3. aspartate-semialdehyde dehydrogenase (ASAD), EC 1.2.1.11
   L-Aspartate 4-semialdehyde + NADP+ + phosphate <-> 4-Phospho-L-aspartate + H+ + NADPH  (cytosol)
   Genes: 679198.3.1674_2.peg or 679198.3.182_2.peg

4. choline dehydrogenase (CHOLD), EC 1.1.1.-, 1.1.1.1
   Choline + NAD+ -> betaine aldehyde + H+ + NADH  (cytosol)
   Genes: HMPREF9335_RS06910 or WP_005700792.1

5. glycine cleavage complex (GCCb), EC 2.1.2.10
   S-Aminomethyldihydrolipoylprotein + 5,6,7,8-Tetrahydrofolate -> Dihydrolipolprotein + 5,10-Methylenetetrahydrofolate + Ammonium  (cytosol)
   Genes: HMPREF9335_RS02730 or WP_005702104.1

6. glycine-cleavage complex (GCCc), EC 1.8.1.4
   Dihydrolipolprotein + NAD+ -> H+ + Lipoylprotein + NADH  (cytosol)
   Genes: HMPREF9335_RS09795

7. Glycine Hydroxymethyltransferase, Reversible (GHMT2r), EC 2.1.2.1
   L-serine + 5,6,7,8-Tetrahydrofolate <-> Glycine + H2O + 5,10-Methylenetetrahydrofolate  (cytosol)
   Genes: 679198.3.765.peg

8. glycerate dehydrogenase (GLYD), EC 1.1.1.29
   H+ + 3-hydroxypyruvate + NADH <-> D-glycerate + NAD+  (cytosol)
   Genes: HMPREF9335_RS09770 or WP_005700356.1 or HMPREF9335_RS09770

9. Glycerate dehydrogenase (NADP) (GLYDy), EC 1.1.1.79, 1.1.1.81
   H+ + 3-hydroxypyruvate + NADPH <-> D-glycerate + NADP+  (cytosol)
   Genes: HMPREF9335_RS09770 or HMPREF9335_RS09770

10. homoserine dehydrogenase (NADH) (HSDx), EC 1.1.1.3
   L-homoserine + NAD+ <-> L-Aspartate 4-semialdehyde + H+ + NADH  (cytosol)
   Genes: 679198.3.1083_1.peg

11. homoserine dehydrogenase (NADPH) (HSDy), EC 1.1.1.3
   L-homoserine + NADP+ <-> L-Aspartate 4-semialdehyde + H+ + NADPH  (cytosol)
   Genes: 679198.3.1083.peg

12. homoserine kinase (HSK), EC 2.7.1.39
   ATP + L-homoserine -> ADP + H+ + O-phosphonato-L-homoserine(2-)  (cytosol)
   Genes: 679198.3.1084_6.peg

13. Threonine Synthase (THRS), EC 4.2.3.1
   H2O + O-phosphonato-L-homoserine(2-) -> phosphate + L-threonine  (cytosol)
   Genes: 679198.3.1086.peg

14. L-Threonine Deaminase (THRD_L), EC 4.3.1.19
   L-threonine -> 2-Oxobutanoate + Ammonium  (cytosol)
   Genes: 679198.3.1634_3.peg or 679198.3.1635_3.peg

15. O-carbamoyl-L-serine ammonia-lyase (decarboxylating; pyruvate-forming) (OCSERAL)
   H2O + H+ + O-Carbamoyl-L-serine <-> CO2 + 2 Ammonium + Pyruvate  (cytosol)
   Genes: WP_005701659.1

16. Phosphoserine Transaminase (PSERT), EC 2.6.1.52
   3-phosphonatooxypyruvate(3-) + L-glutamate -> 2-Oxoglutarate + O-Phospho-L-serine  (cytosol)
   Genes: 679198.3.697_2.peg

17. Phosphoserine Phosphatase (L-Serine) (PSP_L), EC 3.1.3.3
   H2O + O-Phospho-L-serine -> phosphate + L-serine  (cytosol)
   Genes: 679198.3.1253_4.peg

Genes: WP_005700722.1, 679198.3.1674_2.peg, 679198.3.182_2.peg, 679198.3.1083.peg, 679198.3.834.peg, HMPREF9335_RS06910, WP_005700792.1, HMPREF9335_RS02730, WP_005702104.1, HMPREF9335_RS09795, 679198.3.765.peg, HMPREF9335_RS09770, WP_005700356.1, 679198.3.1083_1.peg, 679198.3.1084_6.peg, WP_005701659.1, 679198.3.697_2.peg, 679198.3.1253_4.peg, 679198.3.1634_3.peg, 679198.3.1635_3.peg, 679198.3.1086.peg